A KEGG organism pathway
Organism: Luteitalea sp. TBR-22 (Prokaryotes > Bacteria > Acidobacteriota > Luteitalea)
Derived from the reference map by orthology, which does not show that the pathway is active here.

[Reactions]
* Palmitoyl-CoA => Hexadecanoic acid. Palmitoyl-CoA + H2O <=> CoA + Hexadecanoic acid (R01274, EC 3.1.2.2, 3.1.2.-). Catalysed by acyl-CoA thioesterase I: TBR22_A31790.
* Stearoyl-CoA => Oleoyl-CoA. Stearoyl-CoA + 2 Ferrocytochrome b5 + Oxygen + 2 H+ <=> Oleoyl-CoA + 2 Ferricytochrome b5 + 2 H2O (R02222, EC 1.14.19.1). Catalysed by stearoyl-CoA desaturase (Delta-9 desaturase): desC_2 (TBR22_A35970).
* Palmitoyl-CoA => Palmitoleoyl-CoA. Palmitoyl-CoA + 2 Ferrocytochrome b5 + Oxygen + 2 H+ <=> Palmitoleoyl-CoA + 2 Ferricytochrome b5 + 2 H2O (R12173, EC 1.14.19.1). Catalysed by stearoyl-CoA desaturase (Delta-9 desaturase): desC_2.

This pathway is Biosynthesis of unsaturated fatty acids - Luteitalea sp. TBR-22.
KEGG pathway lub01040
Class: Metabolism > Lipid metabolism
